MapMan bin: Solute transport > channels > calcium-dependent anion channel (Ca-ClC)
Species: Brachypodium distachyon
Database: MapMan bin assignment (PLAZA 5.0)
Identifier: 24.3.14
Parent bin: Solute transport > channels

Genes assigned to this bin (1):
- LOC100821395 (anoctamin-like protein Os01g0706700)
